Tricarboxylic acid cycle in Candidatus Brocadia sapporoensis

Class: Carbohydrate metabolism. Proteins placed by automatic annotation (unreviewed entries).

Sub-pathway: isocitrate from oxaloacetate
Step 2 of 2: aconitate hydratase (EC 4.2.1.3). Genes: BIY37_07870 (A0A1V6LZI7)
  citrate = D-threo-isocitrate [RHEA:10336]

Sub-pathway: succinate from succinyl-CoA (ligase route)
Step 1 of 1: succinate--CoA ligase (ADP-forming) (EC 6.2.1.5); succinate--CoA ligase (GDP-forming) (EC 6.2.1.4). Genes: sucD (BIY37_03170, A0A1V6M269), sucC (BIY37_03165, A0A1V6M2C3)
  succinate + ATP + CoA = succinyl-CoA + ADP + phosphate [RHEA:17661]
  GTP + succinate + CoA = succinyl-CoA + GDP + phosphate [RHEA:22120]
